Metabolic network bigg_iAF1260 of Escherichia coli (strain K12): one group of reactions.

- 2,3-dihydroxypheylpropionate 1,2-dioxygenase (HPPPNDO): H(+) + O2 + 3-(2,3-dihydroxyphenyl)propanoate => 2-hydroxy-6-oxonona-2,4-dienedioic acid [cytoplasm]. Genes: mhpB
- 2,3-dihydroxycinnamate 1,2-dioxygenase (DHCINDO): caffeic acid + O2 => 2-hydroxy-6-oxonona-2,4,7-trienedioic acid [cytoplasm]. Genes: mhpB

Group: Oxidoreductases: acting on single donors with incorporation of molecular oxygen (oxygenases). The oxygen incorporated need not be derived from O2 (EC 1.13)
